Pathway: Pentose phosphate pathway - Microbacterium lemovicicum
KEGG pathway mlv00030
Organism: Microbacterium lemovicicum (Prokaryotes > Bacteria > Actinomycetota > Microbacterium)
Derived from the reference map by orthology, which does not show that the pathway is active here.
Class: Metabolism > Carbohydrate metabolism

The pentose phosphate pathway is a process of glucose turnover that produces NADPH as reducing equivalents and pentoses as essential parts of nucleotides. There are two different phases in the pathway. One is irreversible oxidative phase in which glucose-6P is converted to ribulose-5P by oxidative decarboxylation, and NADPH is generated. The other is reversible non-oxidative phase in which phosphorylated sugars are interconverted to generate xylulose-5P, ribulose-5P, and ribose-5P. Phosphoribosyl pyrophosphate (PRPP) formed from ribose-5P is an activated compound used in the biosynthesis of histidine and purine/pyrimidine nucleotides. This pathway map also shows the Entner-Doudoroff pathway where 6-P-gluconate is dehydrated and then cleaved into pyruvate and glyceraldehyde-3P.

Pentose phosphate pathway (Pentose phosphate cycle) (module M00004, complete in this genome)
1) beta-D-Glucose 6-phosphate => D-Glucono-1,5-lactone 6-phosphate. beta-D-Glucose 6-phosphate + NADP+ <=> D-Glucono-1,5-lactone 6-phosphate + NADPH + H+ (R02736, EC 1.1.1.363, 1.1.1.49). Catalysed by glucose-6-phosphate 1-dehydrogenase: zwf2 (CVS47_01235), zwf (CVS47_03172). Alternatively: beta-D-Glucose 6-phosphate + NAD+ <=> D-Glucono-1,5-lactone 6-phosphate + NADH + H+ (R10907, EC 1.1.1.363). Catalysed by glucose-6-phosphate 1-dehydrogenase: zwf2, zwf.
2) D-Glucono-1,5-lactone 6-phosphate => 6-Phospho-D-gluconate. D-Glucono-1,5-lactone 6-phosphate + H2O <=> 6-Phospho-D-gluconate (R02035, EC 3.1.1.31). Catalysed by 6-phosphogluconolactonase: pgl_2 (CVS47_01233).
3) 6-Phospho-D-gluconate => D-Ribulose 5-phosphate. 6-Phospho-D-gluconate + NADP+ <=> D-Ribulose 5-phosphate + CO2 + NADPH + H+ (R01528, EC 1.1.1.44). Catalysed by 6-phosphogluconate dehydrogenase: gnd (CVS47_01974), CVS47_02395. Alternatively: 6-Phospho-D-gluconate + NAD+ <=> D-Ribulose 5-phosphate + CO2 + NADH + H+ (R10221, EC 1.1.1.343). Catalysed by 6-phosphogluconate dehydrogenase: gnd, CVS47_02395.
4) D-Ribulose 5-phosphate <=> D-Xylulose 5-phosphate (R01529, EC 5.1.3.1). Catalysed by ribulose-phosphate 3-epimerase: rpe (CVS47_01355).
5) From the product of step 3: D-Ribulose 5-phosphate <=> D-Ribose 5-phosphate. D-Ribose 5-phosphate <=> D-Ribulose 5-phosphate (R01056, EC 5.3.1.6). Catalysed by ribose 5-phosphate isomerase B: rpiB (CVS47_01584), derI1_1 (CVS47_02770), derI1_2 (CVS47_02890).
6) D-Ribose 5-phosphate + D-Xylulose 5-phosphate <=> Sedoheptulose 7-phosphate + D-Glyceraldehyde 3-phosphate. Sedoheptulose 7-phosphate + D-Glyceraldehyde 3-phosphate <=> D-Ribose 5-phosphate + D-Xylulose 5-phosphate (R01641, EC 2.2.1.1). Catalysed by transketolase: tkt_1 (CVS47_01238), tktB (CVS47_02819), dxs_2 (CVS47_02820), dxs_3 (CVS47_03136), tkt_2 (CVS47_03137).
7) Sedoheptulose 7-phosphate + D-Glyceraldehyde 3-phosphate <=> D-Erythrose 4-phosphate + D-Fructose 6-phosphate (R08575, EC 2.2.1.2). Catalysed by transaldolase: tal (CVS47_01237).
8) D-Erythrose 4-phosphate + D-Xylulose 5-phosphate <=> D-Fructose 6-phosphate + D-Glyceraldehyde 3-phosphate. D-Fructose 6-phosphate + D-Glyceraldehyde 3-phosphate <=> D-Erythrose 4-phosphate + D-Xylulose 5-phosphate (R01067, EC 2.2.1.1). Catalysed by transketolase: tkt_1, tktB, dxs_2, dxs_3, tkt_2.
9) D-Fructose 6-phosphate <=> alpha-D-Glucose 6-phosphate. alpha-D-Glucose 6-phosphate <=> D-Fructose 6-phosphate (R13199, EC 5.3.1.9). Catalysed by glucose-6-phosphate isomerase: pgi_1 (CVS47_01236), pgi_2 (CVS47_02671).
10) alpha-D-Glucose 6-phosphate <=> beta-D-Glucose 6-phosphate (R02739, EC 5.3.1.9). Catalysed by glucose-6-phosphate isomerase: pgi_1, pgi_2.

Formaldehyde assimilation, ribulose monophosphate pathway (module M00345, partly present)
1) D-Ribulose 5-phosphate + Formaldehyde <=> D-arabino-Hex-3-ulose 6-phosphate. Reaction R05338. No gene is listed for this step.
2) D-arabino-Hex-3-ulose 6-phosphate <=> D-Fructose 6-phosphate. Reaction R05339. No gene is listed for this step.
3) D-Fructose 6-phosphate => D-Fructose 1,6-bisphosphate. ATP + D-Fructose 6-phosphate <=> ADP + D-Fructose 1,6-bisphosphate (R00756, EC 2.7.1.11). Catalysed by ATP-dependent phosphofructokinase / diphosphate-dependent phosphofructokinase: pfp (CVS47_01005).
4) D-Fructose 1,6-bisphosphate <=> D-Glyceraldehyde 3-phosphate. D-Fructose 1,6-bisphosphate <=> Glycerone phosphate + D-Glyceraldehyde 3-phosphate (R01068, EC 4.1.2.13). Catalysed by fructose-bisphosphate aldolase, class II: fba (CVS47_01930), fbaA (CVS47_02960).

Further reactions
* 2-Dehydro-3-deoxy-6-phospho-D-gluconate <=> D-Glyceraldehyde 3-phosphate + Pyruvate (R05605, EC 4.1.2.14). Catalysed by 2-dehydro-3-deoxyphosphogluconate aldolase / (4S)-4-hydroxy-2-oxoglutarate aldolase: eda (CVS47_00577).
* D-Ribose 5-phosphate <=> 5-Phospho-alpha-D-ribose 1-diphosphate. ATP + D-Ribose 5-phosphate <=> AMP + 5-Phospho-alpha-D-ribose 1-diphosphate (R01049, EC 2.7.6.1). Catalysed by ribose-phosphate pyrophosphokinase: prs (CVS47_01982).
* 2-Dehydro-3-deoxy-D-gluconate => 2-Dehydro-3-deoxy-6-phospho-D-gluconate. ATP + 2-Dehydro-3-deoxy-D-gluconate <=> ADP + 2-Dehydro-3-deoxy-6-phospho-D-gluconate (R01541, EC 2.7.1.45). Catalysed by 2-dehydro-3-deoxygluconokinase: kdgK (CVS47_00576).
* D-Fructose 6-phosphate <=> D-Fructose 1,6-bisphosphate. Diphosphate + D-Fructose 6-phosphate <=> Orthophosphate + D-Fructose 1,6-bisphosphate (R00764, EC 2.7.1.90). Catalysed by ATP-dependent phosphofructokinase / diphosphate-dependent phosphofructokinase: pfp.
* D-Fructose 1,6-bisphosphate => D-Fructose 6-phosphate. D-Fructose 1,6-bisphosphate + H2O <=> D-Fructose 6-phosphate + Orthophosphate (R00762, EC 3.1.3.11). Catalysed by fructose-1,6-bisphosphatase II: glpX (CVS47_01929).
* alpha-D-Glucose 6-phosphate <=> beta-D-Fructose 6-phosphate (R02740, EC 5.3.1.9). Catalysed by glucose-6-phosphate isomerase: pgi_1, pgi_2.
* D-Gluconic acid => 6-Phospho-D-gluconate. ATP + D-Gluconic acid <=> ADP + 6-Phospho-D-gluconate (R01737, EC 2.7.1.12). Catalysed by gluconokinase: gntK_1 (CVS47_00093), gntK_2 (CVS47_02823).
* D-Glucono-1,5-lactone => D-Gluconic acid. D-Glucono-1,5-lactone + H2O <=> D-Gluconic acid (R01519, EC 3.1.1.17). Catalysed by gluconolactonase: gnl (CVS47_00149).
* alpha-D-Ribose 1-phosphate <=> D-Ribose 5-phosphate (R01057, EC 5.4.2.2). Catalysed by phosphoglucomutase: pgm (CVS47_02857).
* 2-Deoxy-D-ribose 5-phosphate <=> D-Glyceraldehyde 3-phosphate. 2-Deoxy-D-ribose 5-phosphate <=> D-Glyceraldehyde 3-phosphate + Acetaldehyde (R01066, EC 4.1.2.4). Catalysed by deoxyribose-phosphate aldolase: deoC (CVS47_00998).

Modules complete in this genome
* Glucuronate degradation, glucuronate => pyruvate + glyceraldehyde-3P (M00061)
* Pentose phosphate pathway (Pentose phosphate cycle) (M00004)
* PRPP biosynthesis, ribose-5P => PRPP (M00005)
* Pentose phosphate pathway, oxidative phase, glucose-6P => ribulose-5P (M00006)
* Pentose phosphate pathway, non-oxidative phase, fructose-6P => ribose-5P (M00007)
